Organism: Avicennia marina
Source: MapMan bin assignment (PLAZA 5.0)

Component (1):
MSTRG.18661

Component (1):
MSTRG.23341

MapMan bin: Vesicle trafficking > post-Golgi trafficking > vesicle tethering > RAB5-RAB7-dependent pathway > MON1-CCZ1 RAB7 nucleotide exchange factor complex
Identifier: 22.3.4.5.5
Parent bin: Vesicle trafficking > post-Golgi trafficking > vesicle tethering > RAB5-RAB7-dependent pathway
Child terms with annotated genes: Vesicle trafficking > post-Golgi trafficking > vesicle tethering > RAB5-RAB7-dependent pathway > MON1-CCZ1 RAB7 nucleotide exchange factor complex > component MON1/SAND (1); Vesicle trafficking > post-Golgi trafficking > vesicle tethering > RAB5-RAB7-dependent pathway > MON1-CCZ1 RAB7 nucleotide exchange factor complex > component CCZ1 (1)
